Isopentenyl diphosphate biosynthesis via DXP pathway in Pseudoalteromonas rubra

Class: Isoprenoid biosynthesis. Proteins placed by automatic annotation (unreviewed entries).

Sub-pathway: isopentenyl diphosphate from 1-deoxy-D-xylulose 5-phosphate
Step 1 of 6: 1-deoxy-D-xylulose-5-phosphate reductoisomerase (EC 1.1.1.267). Genes: dxr (TW77_04970, A0A0F4QV84)
  2-C-methyl-D-erythritol 4-phosphate + NADP(+) = 1-deoxy-D-xylulose 5-phosphate + NADPH + H(+) [RHEA:13717]
Step 2 of 6: 2-C-methyl-D-erythritol 4-phosphate cytidylyltransferase (EC 2.7.7.60). Genes: ispD (TW77_22975, A0A0F4QCC1)
  2-C-methyl-D-erythritol 4-phosphate + CTP + H(+) = 4-CDP-2-C-methyl-D-erythritol + diphosphate [RHEA:13429]
Step 3 of 6: 4-(cytidine 5'-diphospho)-2-C-methyl-D-erythritol kinase (EC 2.7.1.148). Genes: ispE (TW77_19305, A0A0F4QGQ1)
  4-CDP-2-C-methyl-D-erythritol + ATP = 4-CDP-2-C-methyl-D-erythritol 2-phosphate + ADP + H(+) [RHEA:18437]
Step 4 of 6: 2-C-methyl-D-erythritol 2,4-cyclodiphosphate synthase (EC 4.6.1.12). Genes: ispF (TW77_22970, A0A0F4QF46)
  4-CDP-2-C-methyl-D-erythritol 2-phosphate = 2-C-methyl-D-erythritol 2,4-cyclic diphosphate + CMP [RHEA:23864]
Step 5 of 6: (E)-4-hydroxy-3-methylbut-2-enyl-diphosphate synthase (flavodoxin) (EC 1.17.7.3). Genes: ispG (TW77_11225, A0A0F4QMS0)
  (2E)-4-hydroxy-3-methylbut-2-enyl diphosphate + oxidized [flavodoxin] + H2O + 2 H(+) = 2-C-methyl-D-erythritol 2,4-cyclic diphosphate + reduced [flavodoxin] [RHEA:43604]
Step 6 of 6: 4-hydroxy-3-methylbut-2-enyl diphosphate reductase (EC 1.17.7.4). Genes: ispH (TW77_19685, A0A0F4QF79)
  isopentenyl diphosphate + 2 oxidized [2Fe-2S]-[ferredoxin] + H2O = (2E)-4-hydroxy-3-methylbut-2-enyl diphosphate + 2 reduced [2Fe-2S]-[ferredoxin] + 2 H(+) [RHEA:24488]
  dimethylallyl diphosphate + 2 oxidized [2Fe-2S]-[ferredoxin] + H2O = (2E)-4-hydroxy-3-methylbut-2-enyl diphosphate + 2 reduced [2Fe-2S]-[ferredoxin] + 2 H(+) [RHEA:24825]
